A KEGG organism pathway
Organism: Halomonas qaidamensis (Prokaryotes > Bacteria > other Gammaproteobacteria > Halomonas)
Genes are placed on KEGG's reference pathway by orthology. The organism may not use every step.

Genes
  K1Y77_05595: phospholipase

This pathway is Ether lipid metabolism - Halomonas qaidamensis.
KEGG pathway hqd00565
Class: Metabolism > Lipid metabolism
